Organism: Qipengyuania pelagi. Proteins placed by automatic annotation (unreviewed entries).

Member: 7-carboxy-7-deazaguanine synthase (EC 4.3.99.3). Genes: queE (GRI47_08690, A0A844Y785)
  6-carboxy-5,6,7,8-tetrahydropterin + H(+) = 7-carboxy-7-carbaguanine + NH4(+) [RHEA:27974]
Member: 7-cyano-7-deazaguanine synthase (EC 6.3.4.20). Genes: queC (GRI47_11290, A0A844Y8I6)
  7-carboxy-7-carbaguanine + NH4(+) + 2 ATP = 7-cyano-7-carbaguanine + 2 AMP + 2 diphosphate + 2 H(+) [RHEA:27982]

Pathway: 7-cyano-7-deazaguanine biosynthesis (purine metabolism) in Qipengyuania pelagi.
